Organism: Capsicum annuum
Source: MapMan bin assignment (PLAZA 5.0)

Component (1):
CAN.G219.75

Component (2):
CAN.G515.10, CAN.G515.9

SUMO-ligase component (1):
CAN.G162.30

MapMan bin: DNA damage response > homologous recombination repair (HR) > Smc5-Smc6 complex > NSE2-SMC5-SMC6 subcomplex
Identifier: 14.3.6.1
Parent bin: DNA damage response > homologous recombination repair (HR) > Smc5-Smc6 complex
Child terms with annotated genes: DNA damage response > homologous recombination repair (HR) > Smc5-Smc6 complex > NSE2-SMC5-SMC6 subcomplex > component SMC5 (1); DNA damage response > homologous recombination repair (HR) > Smc5-Smc6 complex > NSE2-SMC5-SMC6 subcomplex > component SMC6 (2); DNA damage response > homologous recombination repair (HR) > Smc5-Smc6 complex > NSE2-SMC5-SMC6 subcomplex > SUMO-ligase component HYP2/NSE2 (1)
